MapMan bin: Protein translocation > mitochondrion > outer mitochondrion membrane TOM translocation system > component Tom6
Species: Olea europaea
Database: MapMan bin assignment (PLAZA 5.0)
Identifier: 23.2.1.2
Parent bin: Protein translocation > mitochondrion > outer mitochondrion membrane TOM translocation system

Genes assigned to this bin (1):
- Oeu007232.1
